One carbon pool by folate - Leptospirillum sp. Group II
KEGG pathway leg00670
Organism: Leptospirillum sp. Group II (Prokaryotes > Bacteria > Nitrospirota > Leptospirillum)
The steps and any description are KEGG's general ones. This genome's genes are matched to them by orthology.
Class: Metabolism > Metabolism of cofactors and vitamins

[C1-unit interconversion, prokaryotes (module M00140, complete in this genome)]
(1) Tetrahydrofolate <=> 5,10-Methylenetetrahydrofolate. 5,10-Methylenetetrahydrofolate + Glycine + H2O <=> Tetrahydrofolate + L-Serine (R00945, EC 2.1.2.1). Catalysed by glycine hydroxymethyltransferase: ABH19_12755.
(2) 5,10-Methylenetetrahydrofolate <=> 5,10-Methenyltetrahydrofolate. 5,10-Methylenetetrahydrofolate + NADP+ <=> 5,10-Methenyltetrahydrofolate + NADPH (R01220, EC 1.5.1.5). Catalysed by methylenetetrahydrofolate dehydrogenase (NADP+) / methenyltetrahydrofolate cyclohydrolase: ABH19_05800.
(3) 5,10-Methenyltetrahydrofolate <=> 10-Formyltetrahydrofolate. 5,10-Methenyltetrahydrofolate + H2O <=> 10-Formyltetrahydrofolate + H+ (R01655, EC 3.5.4.9). Catalysed by methylenetetrahydrofolate dehydrogenase (NADP+) / methenyltetrahydrofolate cyclohydrolase: ABH19_05800.
(4) 10-Formyltetrahydrofolate <=> Tetrahydrofolate. Tetrahydrofolate + Formate + ATP <=> ADP + Orthophosphate + 10-Formyltetrahydrofolate (R00943, EC 6.3.4.3). Catalysed by formate--tetrahydrofolate ligase: ABH19_11570.

[Methionine degradation (module M00035, partly present)]
(1) L-Methionine => S-Adenosyl-L-methionine. Orthophosphate + Diphosphate + S-Adenosyl-L-methionine <=> ATP + L-Methionine + H2O (R00177, EC 2.5.1.6). Catalysed by S-adenosylmethionine synthetase: ABH19_09250.
(2) S-Adenosyl-L-methionine => S-Adenosyl-L-homocysteine. Reaction R04858. No gene is listed for this step.
(3) S-Adenosyl-L-homocysteine => L-Homocysteine. S-Adenosyl-L-homocysteine + H2O <=> Adenosine + L-Homocysteine (R00192, EC 3.13.2.1). Catalysed by adenosylhomocysteinase: ABH19_09245.
(4) L-Serine + L-Homocysteine => L-Cystathionine. Reaction R01290. No gene is listed for this step.

[Further reactions]
* 5-Methyltetrahydrofolate <=> Tetrahydrofolate. 5-Methyltetrahydrofolate + L-Homocysteine <=> Tetrahydrofolate + L-Methionine (R00946, EC 2.1.1.13). Catalysed by 5-methyltetrahydrofolate--homocysteine methyltransferase: ABH19_08500.
* Tetrahydrofolate <=> 5,10-Methylenetetrahydrofolate. [Protein]-S8-aminomethyldihydrolipoyllysine + Tetrahydrofolate <=> Dihydrolipoylprotein + 5,10-Methylenetetrahydrofolate + Ammonia (R04125, EC 2.1.2.10). Catalysed by glycine cleavage system T protein (aminomethyltransferase): ABH19_01075.
* 5,10-Methylenetetrahydrofolate <=> Tetrahydrofolate. 5,10-Methylenetetrahydrofolate + dUMP + NADPH + H+ <=> Tetrahydrofolate + dTMP + NADP+ (R06613, EC 2.1.1.148). Catalysed by thymidylate synthase (FAD): ABH19_12300.
* 5,10-Methylenetetrahydrofolate => 5-Methyltetrahydrofolate. 5-Methyltetrahydrofolate + NAD+ <=> 5,10-Methylenetetrahydrofolate + NADH + H+ (R07168, EC 1.5.1.54). Catalysed by methylenetetrahydrofolate reductase (NADH): ABH19_05795.
* 5,10-Methenyltetrahydrofolate => Folinic acid. Folinic acid <=> 5,10-Methenyltetrahydrofolate + H2O (R02300, EC 2.1.2.10). Catalysed by glycine cleavage system T protein (aminomethyltransferase): ABH19_01075.
* Folinic acid => 5,10-Methenyltetrahydrofolate. ATP + Folinic acid + H+ <=> ADP + Orthophosphate + 5,10-Methenyltetrahydrofolate (R02301, EC 6.3.3.2). Catalysed by 5-formyltetrahydrofolate cyclo-ligase: ABH19_05810.
* 5,10-Methenyltetrahydrofolate => Tetrahydrofolate. 5'-Phosphoribosylglycinamide + 5,10-Methenyltetrahydrofolate + H2O <=> 5'-Phosphoribosyl-N-formylglycinamide + Tetrahydrofolate (R04326, EC 2.1.2.2). Catalysed by phosphoribosylglycinamide formyltransferase 1: ABH19_11470.
* 10-Formyltetrahydrofolate <=> Tetrahydrofolate. 10-Formyltetrahydrofolate + 5'-Phosphoribosylglycinamide <=> Tetrahydrofolate + 5'-Phosphoribosyl-N-formylglycinamide (R04325, EC 2.1.2.2). Catalysed by phosphoribosylglycinamide formyltransferase 1: ABH19_11470.
* 10-Formyltetrahydrofolate <=> Tetrahydrofolate. 10-Formyltetrahydrofolate + 1-(5'-Phosphoribosyl)-5-amino-4-imidazolecarboxamide <=> Tetrahydrofolate + 1-(5'-Phosphoribosyl)-5-formamido-4-imidazolecarboxamide (R04560, EC 2.1.2.3). Catalysed by phosphoribosylaminoimidazolecarboxamide formyltransferase / IMP cyclohydrolase: purH (ABH19_07165).

[Other genes on the map]
* ABH19_01085: glycine dehydrogenase [K00282; EC 1.4.4.2]
* ABH19_01090: glycine dehydrogenase [K00283; EC 1.4.4.2]
* ABH19_00805: hypothetical protein [K00382; EC 1.8.1.4]
* ABH19_06860: dihydrolipoamide dehydrogenase [K00382; EC 1.8.1.4]
* ABH19_01080: glycine cleavage system protein H [K02437]

[Modules complete in this genome]
* C1-unit interconversion, prokaryotes (M00140)
* Glycine cleavage system (M00621)
